Organism: Populus trichocarpa
Source: MapMan bin assignment (PLAZA 5.0)

GID ubiquitination complex (23):
- LOC7465874 (ubiquitin-conjugating enzyme E2 4)
- LOC7475787 (ran-binding protein M homolog)
- LOC7481820 (protein RMD5 homolog)
- LOC7486521 (uncharacterized LOC7486521)
- LOC7496982 (ubiquitin-conjugating enzyme E2-23 kDa)
- LOC7464414 (WD repeat-containing protein WDS homolog)
- LOC7457348 (ubiquitin-conjugating enzyme E2 4)
- LOC18104414 (ran-binding protein M homolog)
- LOC7464664 (WD repeat-containing protein 26 homolog)
- LOC7472757 (ubiquitin-conjugating enzyme E2 4)
- LOC7495255 (protein GID8 homolog)
- LOC7469785 (protein MAEA homolog)
- LOC7478770 (protein RMD5 homolog)
- LOC7478687 (protein RMD5 homolog)
- LOC7460861 (ubiquitin carboxyl-terminal hydrolase 14)
- LOC7482323 (uncharacterized LOC7482323)
- LOC7454305 (WD repeat-containing protein 26 homolog)
- LOC7468716 (WD repeat-containing protein 26 homolog)
- LOC7469110 (WD repeat-containing protein 26 homolog)
- LOC7490806 (protein GID8 homolog)
- LOC7482186 (protein RMD5 homolog)
- LOC18095668 (ubiquitin carboxyl-terminal hydrolase 14)
- LOC7457718 (ubiquitin-conjugating enzyme E2 4)

MapMan bin: Protein homeostasis > ubiquitin-proteasome system > N-degron pathways > Pro/N-degron pathway
Identifier: 19.2.1.3
Parent bin: Protein homeostasis > ubiquitin-proteasome system > N-degron pathways
Child terms with annotated genes: Protein homeostasis > ubiquitin-proteasome system > N-degron pathways > Pro/N-degron pathway > GID ubiquitination complex (23)
